L-homocysteine biosynthesis in Penicillium flavigenum

Class: Amino-acid biosynthesis. Proteins placed by automatic annotation (unreviewed entries).

Sub-pathway: L-homocysteine from S-adenosyl-L-homocysteine
Step 1 of 1: adenosylhomocysteinase (EC 3.13.2.1). Genes: PENFLA_c027G02066 (A0A1V6SRD6)
  S-adenosyl-L-homocysteine + H2O = L-homocysteine + adenosine [RHEA:21708]
